Pyruvate fermentation in Bifidobacterium adolescentis ATCC 15703

Class: Fermentation. Proteins placed by automatic annotation (unreviewed entries).

Sub-pathway: formate from pyruvate
Step 1 of 1: formate C-acetyltransferase (EC 2.3.1.54). Genes: pfl (BAD_0992, A1A240)
  formate + acetyl-CoA = pyruvate + CoA [RHEA:11844]
